DTTP biosynthesis in Mycobacterium heckeshornense

Class: Pyrimidine metabolism. Proteins placed by automatic annotation (unreviewed entries).

Member: thymidylate synthase (EC 2.1.1.45). Genes: thyA (MHEC_32650, A0A2G8B497)
  dUMP + (6R)-5,10-methylene-5,6,7,8-tetrahydrofolate = 7,8-dihydrofolate + dTMP [RHEA:12104]
Member: thymidylate synthase (FAD) (EC 2.1.1.148). Genes: thyX (MHEC_32620, A0A2G8B4F2)
  dUMP + (6R)-5,10-methylene-5,6,7,8-tetrahydrofolate + NADPH + H(+) = dTMP + (6S)-5,6,7,8-tetrahydrofolate + NADP(+) [RHEA:29043]
